long-chain fatty acid activation

Organism: Manihot esculenta
Source: CassavaCyc enzyme list, placed on PMN pathways by enzyme name (computationally predicted pathway/genome database)

Identifier: PWY-5143
Synonyms: long-chain acyl-CoA synthetase pathway
Pathway class: Metabolite Activation; Fatty Acid and Lipid Biosynthesis
Evidence in the reference record: experimental

Summary (from the reference record of this pathway):
Acyl-CoA synthetases (ACS) are important in intracellular movements of fatty acids. Intracellular membranes are generally barriers of acyl-CoAs, thus fatty acid transport involves the generation of free fatty acids and subsequent activation to acyl-CoAs after crossing the membrane. Acyl-CoAs are substrates for the biosynthesis of seed storage lipids, membrane lipids, wax, cutin and suberin. In plant cells, ACS activity has been detected in plastids, oil bodies, peroxisomes, mitochondria, and the ER. The Arabidopsis genome has nine functional genes encoding acyl-CoA synthetase[PMID 12177484]. Genetic and biochemical evidence have sorted physiological roles for some of them. The plastidial LACS9 contributes to the activation of de novo synthesized fatty acids during their exporting from the chloroplast[PMID 12177483]. LACS6 and LACS7 are peroxisome-localized and are involved in fatty acids beta-oxidation (fatty acid β-oxidation II (peroxisome)) in the peroxisome[PMID 12366803]. LACS2 is required for cutin biosynthesis (cutin biosynthesis). LACS2 was shown to activate the cutin monomer 16-hydroxypalmitate[PMID 14973169]. The resulted 16-hydroxypalmitoyl-CoA is a substrate for the second hydroxylation to yield another cutin monomer 10,16-dihydroxypalmitate.

Reaction steps:
1. a long-chain fatty acid + coenzyme A + ATP => a long-chain fatty acyl-CoA + diphosphate + AMP (EC 6.2.1.3; RXN-7904)
   enzyme: Very long-chain acyl-CoA synthetase, encoded by Manes.05G012700, Manes.02G162800, Manes.11G037400, Manes.12G010100, Manes.13G010800, Manes.03G180700, Manes.13G060600, Manes.17G097400, Manes.01G049330, Manes.02G010300, Manes.01G230600, Manes.15G026900, Manes.18G077648, Manes.09G167400

Genes (14): Manes.05G012700, Manes.02G162800, Manes.11G037400, Manes.12G010100, Manes.13G010800, Manes.03G180700, Manes.13G060600, Manes.17G097400, Manes.01G049330, Manes.02G010300, Manes.01G230600, Manes.15G026900, Manes.18G077648, Manes.09G167400
